N(7)-methylguanine-tRNA biosynthesis in Rickettsia asiatica

Class: tRNA modification. Proteins placed by automatic annotation (unreviewed entries).

Member: tRNA (guanine(46)-N(7))-methyltransferase (EC 2.1.1.33). Genes: prmC (RAS_14610, A0A510G8X2)
  guanosine(46) in tRNA + S-adenosyl-L-methionine = N(7)-methylguanosine(46) in tRNA + S-adenosyl-L-homocysteine [RHEA:42708]
